EMBL GEMs Lewinella cohaerens DSM 23179: TCA cycle
Organism: Lewinella cohaerens DSM 23179
3 reactions and 7 genes.
The model file names no subsystems; reactions are grouped by the subsystem or pathway that their identifiers have in BiGG, VMH, KEGG or MetaCyc, so a group may be only a fragment of its pathway.

reaction | equation | compartment | EC | gene rule | PMID
Pyruvate carboxylase | ATP + Bicarbonate + Pyruvate => ADP + H+ + Oxaloacetate + Phosphate | cytosol | 6.4.1.1 | WP_020535165.1 or WP_020537675.1 or (WP_020534070.1 and WP_020536100.1) | -
Pyruvate dehydrogenase (dihydrolipoamide dehydrogenase) reversible | NAD+ + Dihydrolipoamide => H+ + NADH + Lipoamide | cytosol | 1.8.1.4 | WP_020536425.1 or WP_020537626.1 | -
Oxoglutarate dehydrogenase (lipoamide) | 2-Oxoglutarate + H+ + Lipoamide <=> CO2 + S Succinyldihydrolipoamide | cytosol | 1.2.4.2 | WP_020538255.1 | -